L-methionine biosynthesis via salvage pathway in Paenibacillus popilliae ATCC 14706

Class: Amino-acid biosynthesis. Proteins placed by automatic annotation (unreviewed entries).

Other members. Genes: PPOP_0984 (M9M379)
